Riboflavin biosynthesis in Aspergillus brasiliensis CBS 101740

Class: Cofactor biosynthesis. Proteins placed by automatic annotation (unreviewed entries).

Sub-pathway: 2-hydroxy-3-oxobutyl phosphate from D-ribulose 5-phosphate
Step 1 of 1: 3,4-dihydroxy-2-butanone-4-phosphate synthase (EC 4.1.99.12). Genes: ASPBRDRAFT_40925 (A0A1L9UNG6)
  D-ribulose 5-phosphate = (2S)-2-hydroxy-3-oxobutyl phosphate + formate + H(+) [RHEA:18457]

Sub-pathway: riboflavin from 2-hydroxy-3-oxobutyl phosphate and 5-amino-6-(D-ribitylamino)uracil
Step 1 of 2: 6,7-dimethyl-8-ribityllumazine synthase (EC 2.5.1.78). Genes: ASPBRDRAFT_197475 (A0A1L9UGJ8)
  (2S)-2-hydroxy-3-oxobutyl phosphate + 5-amino-6-(D-ribitylamino)uracil = 6,7-dimethyl-8-(1-D-ribityl)lumazine + phosphate + 2 H2O + H(+) [RHEA:26152]
